Phosphatidylcholine biosynthesis in Morus notabilis

Class: Phospholipid metabolism. Proteins placed by automatic annotation (unreviewed entries).

Member: phosphatidyl-N-methylethanolamine N-methyltransferase (EC 2.1.1.71). Genes: L484_018056 (W9QV59)
  a 1,2-diacyl-sn-glycero-3-phospho-N-methylethanolamine + S-adenosyl-L-methionine = a 1,2-diacyl-sn-glycero-3-phospho-N,N-dimethylethanolamine + S-adenosyl-L-homocysteine + H(+) [RHEA:32735]
  a 1,2-diacyl-sn-glycero-3-phospho-N,N-dimethylethanolamine + S-adenosyl-L-methionine = a 1,2-diacyl-sn-glycero-3-phosphocholine + S-adenosyl-L-homocysteine + H(+) [RHEA:32739]
Other members. Genes: L484_025276 (W9S2C9)
